Organism: Zea mays Oh43
Source: MaizeGDB_E2P2_Oh43 E2P2 pathway table (computationally predicted pathway/genome database)

Steps:
1. dioxygen + α-linolenate => 13(S)-HPOTE (EC 1.13.11.12)
   enzyme: linoleate 13S-lipoxygenase, encoded by Zm00039ab006280, Zm00039ab035610, Zm00039ab068090, Zm00039ab082110, Zm00039ab210770, Zm00039ab241390, Zm00039ab432810
2. 13(S)-HPOTE => H2O + (9Z,13S,15Z)-12,13-epoxyoctadeca-9,11,15-trienoate (EC 4.2.1.92)
   enzyme: hydroperoxide dehydratase, encoded by Zm00039ab009630, Zm00039ab059110, Zm00039ab059130, Zm00039ab209910, Zm00039ab218770, Zm00039ab407630, Zm00039ab431880
3. (9Z,13S,15Z)-12,13-epoxyoctadeca-9,11,15-trienoate => 12-oxo-cis-10,15-phytodienoate (EC 5.3.99.6)
   enzyme: allene-oxide cyclase, encoded by Zm00039ab021070, Zm00039ab401290
4. H+ + NADPH + 12-oxo-cis-10,15-phytodienoate => NADP+ + 3-oxo-2-(cis-2'-pentenyl)-cyclopentane-1-octanoate (EC 1.3.1.42)
   enzyme: 12-oxophytodienoate reductase, encoded by Zm00039ab040590, Zm00039ab082500, Zm00039ab133360, Zm00039ab179300, Zm00039ab284760, Zm00039ab363970, Zm00039ab380780, Zm00039ab380820
5. 3-oxo-2-(cis-2'-pentenyl)-cyclopentane-1-octanoate + coenzyme A + ATP => 3-oxo-2-(cis-2'-pentenyl)-cyclopentane-1-octanoyl-CoA + AMP + diphosphate (EC 6.2.1)
   no enzyme is linked to this step in the database
6. 3-oxo-2-(cis-2'-pentenyl)-cyclopentane-1-octanoyl-CoA + dioxygen => 3-oxo-2-(cis-2'-pentenyl)-cyclopentane-1-(E-octa-2-enoyl)-CoA + hydrogen peroxide (EC 1.3.3.6)
   enzyme: acyl-CoA oxidase, encoded by Zm00039ab083850, Zm00039ab124230, Zm00039ab139190, Zm00039ab149610, Zm00039ab169130, Zm00039ab171890, Zm00039ab265330, Zm00039ab287620, Zm00039ab335850, Zm00039ab371140, Zm00039ab384030, Zm00039ab387550
7. 3-oxo-2-(cis-2'-pentenyl)-cyclopentane-1-(E-octa-2-enoyl)-CoA + H2O => 3-oxo-2-(cis-2'-pentenyl)-cyclopentane-1-(3R-hydroxyoctanoyl)-CoA (EC 4.2.1.17)
   enzyme: enoyl-CoA hydratase, encoded by Zm00039ab023390, Zm00039ab116840, Zm00039ab116890, Zm00039ab116960, Zm00039ab208100, Zm00039ab242330, Zm00039ab242350, Zm00039ab254710, Zm00039ab291440, Zm00039ab325100, Zm00039ab348070, Zm00039ab418380, Zm00039ab418390
8. NAD+ + 3-oxo-2-(cis-2'-pentenyl)-cyclopentane-1-(3R-hydroxyoctanoyl)-CoA => NADH + H+ + 3-oxo-2-(cis-2'-pentenyl)-cyclopentane-1-(3-oxooctanoyl)-CoA (EC 1.1.1.35)
   enzyme: 3-hydroxyacyl-CoA dehydrogenase, encoded by Zm00039ab208100, Zm00039ab242330, Zm00039ab242350, Zm00039ab291440, Zm00039ab348070, Zm00039ab377540
9. 3-oxo-2-(cis-2'-pentenyl)-cyclopentane-1-(3-oxooctanoyl)-CoA + coenzyme A => 3-oxo-2-(cis-2'-pentenyl)-cyclopentane-1-hexanoyl-CoA + acetyl-CoA (EC 2.3.1.16)
   enzyme: acetyl-CoA C-acyltransferase, encoded by Zm00039ab092060, Zm00039ab094120, Zm00039ab177470, Zm00039ab227160, Zm00039ab235630, Zm00039ab242440, Zm00039ab264450, Zm00039ab352350, Zm00039ab354280
10. 3-oxo-2-(cis-2'-pentenyl)-cyclopentane-1-hexanoyl-CoA + dioxygen => 3-oxo-2-(cis-2'-pentenyl)-cyclopentane-1-(E-hexa-2-enoyl)-CoA + hydrogen peroxide (EC 1.3.3.6)
   no enzyme is linked to this step in the database
11. 3-oxo-2-(cis-2'-pentenyl)-cyclopentane-1-(E-hexa-2-enoyl)-CoA + H2O => 3-oxo-2-(cis-2'-pentenyl)-cyclopentane-1-(3R-hydroxyhexanoyl)-CoA (EC 4.2.1.17)
   no enzyme is linked to this step in the database
12. NAD+ + 3-oxo-2-(cis-2'-pentenyl)-cyclopentane-1-(3R-hydroxyhexanoyl)-CoA => NADH + H+ + 3-oxo-2-(cis-2'-pentenyl)-cyclopentane-1-(3-oxohexanoyl)-CoA (EC 1.1.1.35)
   no enzyme is linked to this step in the database
13. 3-oxo-2-(cis-2'-pentenyl)-cyclopentane-1-(3-oxohexanoyl)-CoA + coenzyme A => 3-oxo-2-(cis-2'-pentenyl)-cyclopentane-1-butanoyl-CoA + acetyl-CoA (EC 2.3.1.16)
   no enzyme is linked to this step in the database
14. 3-oxo-2-(cis-2'-pentenyl)-cyclopentane-1-butanoyl-CoA + dioxygen => 3-oxo-2-(cis-2'-pentenyl)-cyclopentane-1-(E-buta-2-enoyl)-CoA + hydrogen peroxide (EC 1.3.3.6)
   no enzyme is linked to this step in the database
15. 3-oxo-2-(cis-2'-pentenyl)-cyclopentane-1-(E-buta-2-enoyl)-CoA + H2O => 3-oxo-2-(cis-2'-pentenyl)-cyclopentane-1-(3R-hydroxybutanoyl)-CoA (EC 4.2.1.17)
   no enzyme is linked to this step in the database
16. NAD+ + 3-oxo-2-(cis-2'-pentenyl)-cyclopentane-1-(3R-hydroxybutanoyl)-CoA => NADH + H+ + 3-oxo-2-(cis-2'-pentenyl)-cyclopentane-1-(3-oxobutanoyl)-CoA (EC 1.1.1.35)
   no enzyme is linked to this step in the database
17. 3-oxo-2-(cis-2'-pentenyl)-cyclopentane-1-(3-oxobutanoyl)-CoA + coenzyme A => (+)-7-epi-jasmonoyl-CoA + acetyl-CoA (EC 2.3.1.16)
   no enzyme is linked to this step in the database
18. (+)-7-epi-jasmonoyl-CoA + H2O => H+ + (+)-7-epi-jasmonate + coenzyme A (EC 3.1.2.20)
   enzyme: acyl-CoA hydrolase, encoded by Zm00039ab036930, Zm00039ab041830, Zm00039ab082880, Zm00039ab103300, Zm00039ab120000, Zm00039ab166170, Zm00039ab311020, Zm00039ab312640, Zm00039ab346480, Zm00039ab432260, Zm00039ab438770, Zm00039ab444070
19. (+)-7-epi-jasmonate <=> (-)-jasmonate (spontaneous)

Genes (71): Zm00039ab006280, Zm00039ab035610, Zm00039ab068090, Zm00039ab082110, Zm00039ab210770, Zm00039ab241390, Zm00039ab432810, Zm00039ab009630, Zm00039ab059110, Zm00039ab059130, Zm00039ab209910, Zm00039ab218770, Zm00039ab407630, Zm00039ab431880, Zm00039ab021070, Zm00039ab401290, Zm00039ab040590, Zm00039ab082500, Zm00039ab133360, Zm00039ab179300, Zm00039ab284760, Zm00039ab363970, Zm00039ab380780, Zm00039ab380820, Zm00039ab083850, Zm00039ab124230, Zm00039ab139190, Zm00039ab149610, Zm00039ab169130, Zm00039ab171890, Zm00039ab265330, Zm00039ab287620, Zm00039ab335850, Zm00039ab371140, Zm00039ab384030, Zm00039ab387550, Zm00039ab023390, Zm00039ab116840, Zm00039ab116890, Zm00039ab116960, Zm00039ab208100, Zm00039ab242330, Zm00039ab242350, Zm00039ab254710, Zm00039ab291440, Zm00039ab325100, Zm00039ab348070, Zm00039ab418380, Zm00039ab418390, Zm00039ab377540, Zm00039ab092060, Zm00039ab094120, Zm00039ab177470, Zm00039ab227160, Zm00039ab235630, Zm00039ab242440, Zm00039ab264450, Zm00039ab352350, Zm00039ab354280, Zm00039ab036930, Zm00039ab041830, Zm00039ab082880, Zm00039ab103300, Zm00039ab120000, Zm00039ab166170, Zm00039ab311020, Zm00039ab312640, Zm00039ab346480, Zm00039ab432260, Zm00039ab438770, Zm00039ab444070

This is the pathway jasmonic acid biosynthesis

Identifier: PWY-735
Synonyms: jasmonate biosynthesis
Pathway class: Jasmonate Biosynthesis; Fatty Acid Derivative Biosynthesis
Evidence in the reference record: computational

Summary (from the reference record of this pathway):
Jasmonic acid (JA), its cyclic precursors and derivatives are collectively referred to as jasmonates (JAs). Jasmonates are important intracellular regulators mediating diverse developmental processes, such as seed germination, flower and fruit development, leaf abscission, and senescence [PMID 11607536]. In addition, jasmonates induce plant defense responses against a group of pathogens [PMID 10066616] and mechanical or herbivorous insect-driven wounding [PMID 1594598]. JA biosynthesis starts with the conversion of linolenate to 12-oxo-phytodienoate (OPDA) in the chloroplast, by sequential actions of lipoxygenase (LOX), allene oxide synthase (AOS) and allene oxide cyclase (AOC). OPDA once formed in the chloroplast needs to be transported into the peroxisome where it is reduced by OPDA reductase to give rise to 3-oxo-2(cis-2'-pentenyl)-cyclopentane-1-octanoate (OPC8). OPC8, in its CoA form, is converted to JA by shortening six carbons from the octanoate side chain via three cycles of beta oxidation. The final steps of JA synthesis is catalyzed by three core enzymes of the beta-oxidation cycle, acyl-CoA oxidase (ACX), multifunctional protein containing 2-trans-enoyl-CoA hydratase and 3-hydroxyacyl-CoA dehydrogenase activities, and 3-ketoacyl-CoA thiolase (KAT). JA biosynthesis is regulated at the transcriptional level. Strong correlation of gene expression of the Arabidopsis OPR3 (At2g06050) with 13-LOX (At1g72520, At1g17420), AOC (At3g25780), AOS (At5g42650) and OPCL1 (At1g20510) was reported in [PMID 16963437].
